Hydrolases: glycosylases (EC 3.2) in the metabolic network maranas_iRS1597 of Arabidopsis thaliana (Mouse-ear cress)

- (R03616_LSQBKT_c_RSQBKT_): 3-beta-D-galactosyl-sn-glycerol + H2O => aldehydo-D-galactose + glycerol [cytoplasm]. Genes: AT3G52840 or AT3G54440. EC 3.2.1.-
- alpha-N-acetylglucosaminidase (R07816_LSQBKT_c_RSQBKT_): G13038 + H2O => N-acetyl-D-glucosamine + G13039 [cytoplasm]. Genes: AT5G13690. EC 3.2.1.50
- alpha-galactosidase (R01104_LSQBKT_c_RSQBKT_): D-galactose + glycerol <=> 3-beta-D-galactosyl-sn-glycerol + H2O [cytoplasm]. Genes: AT3G56310. EC 3.2.1.22
- alpha-galactosidase (R02926_LSQBKT_c_RSQBKT_): D-galactose + D-sorbitol <=> alpha-D-Galp-(1->6)-D-Glc-OH + H2O [cytoplasm]. Genes: AT3G56310. EC 3.2.1.22
- alpha-galactosidase (R05549_LSQBKT_c_RSQBKT_): D-galactose + melibiose => (2R,3R,4S,5S,6R)-6-[[(2S,3R,4S,5R,6R)-3,4,5-Trihydroxy-6-[[(2S,3R,4S,5R,6R)-3,4,5-trihydroxy-6-(hydroxymethyl)oxan-2-yl]oxymethyl]oxan-2-yl]oxymethyl]oxane-2,3,4,5-tetrol + H2O [cytoplasm]. Genes: AT3G56310. EC 3.2.1.22
- alpha-galactosidase (R01103_LSQBKT_c_RSQBKT_): D-galactose + sucrose => raffinose + H2O [cytoplasm]. Genes: AT3G56310. EC 3.2.1.22
- beta-fructofuranosidase (R02410_LSQBKT_c_RSQBKT_): D-fructose + melibiose => raffinose + H2O [cytoplasm]. Genes: (AT1G62660 and ATBETAFRUCT4) or AT3G13790 or cwINV4. EC 3.2.1.26
- (R06088_LSQBKT_c_RSQBKT_): alpha-D-glucose + beta-D-fructose <=> sucrose + H2O [cytoplasm]. Genes: AT5G63840. EC 3.2.1.20, 3.2.1.26, 3.2.1.48, 2.4.1.10
- beta-galactosidase (R03355_LSQBKT_c_RSQBKT_): a beta-D-Gal-(1->4)-beta-D-Glc-(1<->1)-Cer(d18:1(4E)) + H2O => D-galactose + Glucosylceramide [cytoplasm]. Genes: AT3G52840 or AT3G54440. EC 3.2.1.23
- beta-fructofuranosidase (R03635_LSQBKT_c_RSQBKT_): stachyose + H2O => D-fructose + (2R,3R,4S,5S,6R)-6-[[(2S,3R,4S,5R,6R)-3,4,5-Trihydroxy-6-[[(2S,3R,4S,5R,6R)-3,4,5-trihydroxy-6-(hydroxymethyl)oxan-2-yl]oxymethyl]oxan-2-yl]oxymethyl]oxane-2,3,4,5-tetrol [cytoplasm]. Genes: (AT1G62660 and ATBETAFRUCT4) or AT3G13790 or cwINV4. EC 3.2.1.26
- alpha-galactosidase (R04019_LSQBKT_c_RSQBKT_): Digalactosylceramide + H2O => D-galactose + a beta-D-galactosyl-(1<->1')-N-acylsphing-4-enine [cytoplasm]. Genes: AT3G56310. EC 3.2.1.22
- beta-N-acetylhexosaminidase (R05963_LSQBKT_c_RSQBKT_): N-acetyl-D-galactosamine + Globotriaosylceramide <=> Globoside + H2O [cytoplasm]. Genes: HEXO1 or HEXO2. EC 3.2.1.52
- alpha-galactosidase (R04470_LSQBKT_c_RSQBKT_): a 1,2-diacyl-3-O-[alpha-D-galactosyl-(1->6)-beta-D-galactosyl]-sn-glycerol + H2O => D-galactose + 1,2-Diacyl-3-beta-D-galactosyl-sn-glycerol [cytoplasm]. Genes: AT3G56310. EC 3.2.1.22
- beta-N-acetylhexosaminidase (R06004_LSQBKT_c_RSQBKT_): GM2 + H2O => N-acetyl-D-galactosamine + GM3 [cytoplasm]. Genes: HEXO1 or HEXO2. EC 3.2.1.52
- beta-galactosidase (R04783_LSQBKT_c_RSQBKT_): beta-D-glucose + 3-keto-beta-D-galactose <=> 3'-ketolactose + H2O [cytoplasm]. Genes: AT3G52840 or AT3G54440. EC 3.2.1.23
- beta-glucosidase (R04949_LSQBKT_c_RSQBKT_): Cyanoglycoside + H2O => D-glucose + Cyanohydrin [cytoplasm]. Genes: BXL2 or AT2G44450 or AT2G44480 or AT3G47000 or AT3G47050 or BGLU12 or BGLU13 or BGLU40 or BGLU44. EC 3.2.1.21
- alpha-galactosidase (R01329_LSQBKT_c_RSQBKT_): D-galactose + D-mannose <=> Epimelibiose + H2O [cytoplasm]. Genes: AT3G56310. EC 3.2.1.22
- mannosyl-oligosaccharide glucosidase (R05979_LSQBKT_c_RSQBKT_): G00009 + H2O => D-glucose + G00171 [cytoplasm]. Genes: AT1G24320. EC 3.2.1.106
- mannosyl-oligosaccharide 1,2-alpha-mannosidase (R05982_LSQBKT_c_RSQBKT_): 4 D-mannose + G00012 <=> G00011 + 4 H2O [cytoplasm]. Genes: AT1G30000. EC 3.2.1.113
- mannosyl-oligosaccharide 1,3-1,6-alpha-mannosidase (R05984_LSQBKT_c_RSQBKT_): G00013 + 2 H2O => 2 D-mannose + G00014 [cytoplasm]. Genes: GMII. EC 3.2.1.114
- beta-galactosidase (R07807_LSQBKT_c_RSQBKT_): G13032 + H2O => D-galactose + G06780 [cytoplasm]. Genes: AT3G52840 or AT3G54440. EC 3.2.1.23
- beta-galactosidase (R01679_LSQBKT_c_RSQBKT_): lactose + phosphate => lactose 6-phosphate + H2O [cytoplasm]. Genes: AT3G52840 or AT3G54440. EC 3.2.1.23
- (R01678_LSQBKT_c_RSQBKT_): alpha-D-glucose + D-galactose => lactose + H2O [cytoplasm]. EC 3.2.1.108, 3.2.1.23
- (R00028_LSQBKT_p_RSQBKT_): 2 alpha-D-glucose => D-maltose + H2O [periplasmic space]. Genes: AT5G63840 or AT5G11720 or AT3G45940. EC 3.2.1.177, 3.2.1.20
- (R00028_LSQBKT_c_RSQBKT_): 2 alpha-D-glucose => D-maltose + H2O [cytoplasm]. Genes: AT5G63840 or AT5G11720 or AT3G45940. EC 3.2.1.177, 3.2.1.20
- alpha,alpha-trehalase (R00010_LSQBKT_c_RSQBKT_): 2 D-glucose => alpha,alpha-trehalose + H2O [cytoplasm]. Genes: TRE1. EC 3.2.1.28
- thioglucosidase (R04094_LSQBKT_c_RSQBKT_): glucobrassicin + H2O => sulfur + D-glucose + (indol-3-yl)acetonitrile + 2 H(+) + sulfate [cytoplasm]. Genes: (AT2G44460 and BGLU29) or PEN2. EC 3.2.1.147
- galacturonan 1,4-alpha-galacturonidase (R07413_LSQBKT_c_RSQBKT_): alpha-D-GalpA-(1->4)-alpha-D-GalpA(2-) + H2O => 2 beta-D-galacturonate [cytoplasm]. Genes: PGA4 or AT3G07850. EC 3.2.1.67
- beta-glucosidase (R00026_LSQBKT_c_RSQBKT_): D-cellobiose + H2O => 2 beta-D-glucose [cytoplasm]. Genes: BXL2 or AT2G44450 or AT2G44480 or AT3G47000 or AT3G47050 or BGLU12 or BGLU13 or BGLU40 or BGLU44. EC 3.2.1.21
- (R01101_LSQBKT_c_RSQBKT_): D-galactose + D-glucose => melibiose + H2O [cytoplasm]. Genes: AT3G56310 or AT5G63840 or AT5G11720 or AT3G45940. EC 3.2.1.22, 3.2.1.20
- beta-N-acetylhexosaminidase (R00022_LSQBKT_c_RSQBKT_): N,N'-diacetylchitobiose + H2O => 2 N-acetyl-D-glucosamine [cytoplasm]. Genes: HEXO1 or HEXO2. EC 3.2.1.52
- beta-glucosidase (R04998_LSQBKT_c_RSQBKT_): cis-2-coumarate + D-glucose => cis-beta-D-glucosyl-2-hydroxycinnamate + H2O [cytoplasm]. Genes: BXL2 or AT2G44450 or AT2G44480 or AT3G47000 or AT3G47050 or BGLU12 or BGLU13 or BGLU40 or BGLU44. EC 3.2.1.21
